Organism: Hordeum vulgare
Source: PlantRegMap
Method: promoter scan with the factor's binding motif, no further support

Genes with the motif in their promoter (318):
MLOC_73266, MLOC_78265, MLOC_57224, MLOC_71709, MLOC_11141, MLOC_56440, MLOC_61944, MLOC_18786, MLOC_61741, MLOC_26641, MLOC_16230, MLOC_37447, MLOC_4029, MLOC_53429, MLOC_53114, MLOC_29166, MLOC_66701, MLOC_144, MLOC_39255, MLOC_38025, MLOC_15700, MLOC_53991, MLOC_78948, MLOC_2675, MLOC_14201,
MLOC_58092, MLOC_52396, MLOC_34020, MLOC_17530, MLOC_25435, MLOC_64248, MLOC_58279, MLOC_13051, MLOC_79498, MLOC_17601, MLOC_64192, MLOC_62918, MLOC_74252, MLOC_18003, MLOC_7591, MLOC_66841, MLOC_37758, MLOC_36711, MLOC_53917, MLOC_18177, MLOC_76666, MLOC_17389, MLOC_46662, MLOC_67909, MLOC_5492,
MLOC_48089, MLOC_64815, MLOC_19956, MLOC_68812, MLOC_44090, MLOC_65284, MLOC_15380, MLOC_60257, MLOC_27671, MLOC_4321, MLOC_28283, MLOC_48096, MLOC_12822, MLOC_67313, MLOC_69477, MLOC_22858, MLOC_66020, MLOC_32835, MLOC_56351, MLOC_19196, MLOC_74053, MLOC_38153, MLOC_60872, MLOC_1135, MLOC_75092,
MLOC_2513, MLOC_49592, MLOC_18120, MLOC_63560, MLOC_58898, MLOC_58568, MLOC_73971, MLOC_22649, MLOC_40832, MLOC_80818, MLOC_37906, MLOC_78196, MLOC_36574, MLOC_44924, MLOC_14298, MLOC_9808, MLOC_54978, MLOC_57323, MLOC_62025, MLOC_36484, MLOC_4356, MLOC_61130, MLOC_71857, MLOC_19058, MLOC_52632,
MLOC_4879, MLOC_53985, MLOC_60805, MLOC_37169, MLOC_25883, MLOC_75332, MLOC_57393, MLOC_57944, MLOC_15351, MLOC_70309, MLOC_58975, MLOC_54822, MLOC_5918, MLOC_17452, MLOC_49954, MLOC_52938, MLOC_35029, MLOC_17970, MLOC_34851, MLOC_36780, MLOC_60911, MLOC_74228, MLOC_56774, MLOC_52219, MLOC_74167,
MLOC_38490, MLOC_40443, MLOC_53830, MLOC_60521, MLOC_73527, MLOC_71133, MLOC_13635, MLOC_62716, MLOC_16742, MLOC_59902, MLOC_66477, MLOC_7267, MLOC_52271, MLOC_17028, MLOC_12559, MLOC_52146, MLOC_38219, MLOC_63539, MLOC_66142, MLOC_14727, MLOC_59180, MLOC_8225, MLOC_12133, MLOC_68184, MLOC_37749,
MLOC_18570, MLOC_59254, MLOC_38237, MLOC_13461, MLOC_21681, MLOC_33777, MLOC_66665, MLOC_21941, MLOC_65042, MLOC_18515, MLOC_74285, MLOC_4486, MLOC_79761, MLOC_75497, MLOC_18371, MLOC_78804, MLOC_53930, MLOC_9950, MLOC_22809, MLOC_15247, MLOC_69922, MLOC_3374, MLOC_81213, MLOC_62684, MLOC_38639,
MLOC_54588, MLOC_36602, MLOC_71531, MLOC_65268, MLOC_6166, MLOC_55032, MLOC_30147, MLOC_11021, MLOC_40205, MLOC_17987, MLOC_76139, EPlHVUG00000010006, MLOC_42911, MLOC_36653, MLOC_40441, MLOC_18725, MLOC_67232, MLOC_17883, MLOC_10013, MLOC_68868, MLOC_53008, MLOC_52285, MLOC_38276, MLOC_15839, MLOC_63040,
MLOC_50974, MLOC_21177, MLOC_56413, MLOC_68791, MLOC_1760, MLOC_38823, MLOC_76138, MLOC_16506, MLOC_13785, MLOC_67180, MLOC_57068, MLOC_60609, MLOC_72841, MLOC_12438, MLOC_61294, MLOC_59894, MLOC_18396, MLOC_77972, MLOC_62561, MLOC_21060, MLOC_75851, MLOC_1137, MLOC_64499, MLOC_15383, MLOC_10064,
MLOC_34683, MLOC_16944, MLOC_75508, MLOC_63542, MLOC_10829, MLOC_56482, MLOC_70403, MLOC_58742, MLOC_59170, MLOC_70735, MLOC_64727, MLOC_53518, MLOC_69302, MLOC_68710, MLOC_16980, MLOC_13331, MLOC_10665, MLOC_74819, MLOC_71450, MLOC_262, MLOC_10851, MLOC_71631, MLOC_12193, MLOC_75166, MLOC_37774,
MLOC_63339, MLOC_64909, MLOC_70531, MLOC_30417, MLOC_50930, MLOC_35049, MLOC_70493, MLOC_65175, MLOC_4645, MLOC_55312, MLOC_60261, MLOC_57259, MLOC_21614, MLOC_3550, MLOC_73808, MLOC_48469, MLOC_66714, MLOC_73505, MLOC_11219, MLOC_4561, MLOC_44491, MLOC_15072, MLOC_76972, MLOC_17192, MLOC_54980,
MLOC_67842, MLOC_70182, MLOC_6673, MLOC_61124, MLOC_9747, MLOC_36515, MLOC_59937, MLOC_37421, MLOC_15040, MLOC_11316, MLOC_11014, MLOC_66915, MLOC_63626, MLOC_3969, MLOC_14735, MLOC_26846, MLOC_17585, MLOC_64169, MLOC_11106, MLOC_7071, MLOC_71543, MLOC_69405, MLOC_70762, MLOC_10598, MLOC_6879,
MLOC_69291, MLOC_21220, MLOC_55074, MLOC_4215, MLOC_7558, MLOC_8151, MLOC_61452, MLOC_75202, MLOC_67372, MLOC_53617, MLOC_18278, MLOC_684, MLOC_7897, MLOC_74051, MLOC_5986, MLOC_4257, MLOC_44772, MLOC_15712

Regulon: MLOC_14118 targets
